Glycolysis in Secundilactobacillus malefermentans CBA3618

Genome GCF_008033155.1 (Bacilli); 8 of 18 orthologous groups present.

- Pgi, Glucose-6-phosphate isomerase (COG0166; EC 5.3.1.9): FGL90_RS08030 (WP_010620628.1, 448 aa)
- RbsK, 6-phosphofructokinase, ribokinase family (COG0524; EC 2.7.1.11): FGL90_RS03395 (WP_010619290.1, 301 aa), FGL90_RS06180 (WP_010620245.1, 305 aa)
- TpiA, Triosephosphate isomerase (COG0149; EC 5.3.1.1): FGL90_RS07650 (WP_010620581.1, 251 aa)
- GapA, Glyceraldehyde-3-phosphate dehydrogenase (COG0057; EC 1.2.1.12): FGL90_RS07640 (WP_010620579.1, 336 aa)
- Pgk, 3-phosphoglycerate kinase (COG0126; EC 2.7.2.3): FGL90_RS07645 (WP_010620580.1, 400 aa)
- GpmA, Phosphoglycerate mutase, BPG-dependent (COG0588; EC 5.4.2.11): FGL90_RS06310 (WP_010620219.1, 229 aa), FGL90_RS07255 (WP_147657547.1, 230 aa)
- Eno, Enolase (COG0148; EC 4.2.1.11): FGL90_RS06450 (WP_010620185.1, 427 aa), FGL90_RS07655 (WP_010620582.1, 439 aa)
- PykF, Pyruvate kinase (COG0469; EC 2.7.1.40): FGL90_RS09120 (WP_010619764.1, 585 aa)
Not found in this genome: Glk (COG0837), Hxk (COG5026), OxdD (COG2140), PfkA (COG0205), Pfk2 (COG4809), Fba (COG0191), Fba1 (COG3588), FbaB (COG1830), GpmI (COG0696), ApgM (COG3635)
